Coenzyme A biosynthesis in Methanofollis aquaemaris

Class: Cofactor biosynthesis. Proteins placed by automatic annotation (unreviewed entries).

Sub-pathway: CoA from (R)-pantothenate
Step 3 of 5: phosphopantothenoylcysteine decarboxylase (EC 4.1.1.36); phosphopantothenate--cysteine ligase (CTP) (EC 6.3.2.5). Genes: coaBC (RJ40_04005, A0A8A3S3K1)
  N-[(R)-4-phosphopantothenoyl]-L-cysteine + H(+) = (R)-4'-phosphopantetheine + CO2 [RHEA:16793]
  (R)-4'-phosphopantothenate + L-cysteine + CTP = N-[(R)-4-phosphopantothenoyl]-L-cysteine + CMP + diphosphate + H(+) [RHEA:19397]
Step 4 of 5: pantetheine-phosphate adenylyltransferase (EC 2.7.7.3). Genes: coaD (RJ40_10055, A0A8A3S7I3)
  (R)-4'-phosphopantetheine + ATP + H(+) = 3'-dephospho-CoA + diphosphate [RHEA:19801]

Not placed at a step:
Member: 2-dehydropantoate 2-reductase (EC 1.1.1.169). Genes: RJ40_11390 (A0A8A3S8Q9)
  (R)-pantoate + NADP(+) = 2-dehydropantoate + NADPH + H(+) [RHEA:16233]
  (R)-pantoate + NAD(+) = 2-dehydropantoate + NADH + H(+) [RHEA:61292]
Member: aspartate 1-decarboxylase (EC 4.1.1.11); tyrosine decarboxylase (EC 4.1.1.25). Genes: mfnA (RJ40_09395, A0A8A3S6E1)
  L-aspartate + H(+) = beta-alanine + CO2 [RHEA:19497]
  L-tyrosine + H(+) = tyramine + CO2 [RHEA:14345]
Member: 4-phosphopantoate--beta-alanine ligase (EC 6.3.2.36). Genes: RJ40_03995 (A0A8A3S471)
  (R)-4-phosphopantoate + beta-alanine + ATP = (R)-4'-phosphopantothenate + AMP + diphosphate + H(+) [RHEA:27930]
Member: pantoate kinase (EC 2.7.1.169). Genes: RJ40_04000 (A0A8A3S519)
  (R)-pantoate + ATP = (R)-4-phosphopantoate + ADP + H(+) [RHEA:28246]
Member: GTP-dependent dephospho-CoA kinase (EC 2.7.1.237). Genes: RJ40_07105 (A0A8A3S6Q9)
  3'-dephospho-CoA + GTP = GDP + CoA + H(+) [RHEA:61156]
Member: 2-dehydropantoate 2-reductase (EC 1.1.1.169). Genes: RJ40_02700 (A0A8A3S2X6)
  (R)-pantoate + NAD(+) = 2-dehydropantoate + NADH + H(+) [RHEA:61292]
  (R)-pantoate + NADP(+) = 2-dehydropantoate + NADPH + H(+) [RHEA:16233]
